A KEGG organism pathway
Organism: Citrobacter sedlakii (Prokaryotes > Bacteria > Enterobacteria > Citrobacter)
Projected from a reference pathway through KEGG orthologs, so not all of it need apply to this organism.

Reactions:
* Propenoyl-CoA <=> 3-Hydroxypropionyl-CoA. 3-Hydroxypropionyl-CoA <=> Propenoyl-CoA + H2O (R03045, EC 4.2.1.17). Catalysed by 3-hydroxyacyl-CoA dehydrogenase / enoyl-CoA hydratase / 3-hydroxybutyryl-CoA epimerase: fadJ (JY391_07165); 3-hydroxyacyl-CoA dehydrogenase / enoyl-CoA hydratase / 3-hydroxybutyryl-CoA epimerase / enoyl-CoA isomerase: fadB (JY391_21855).
* 3-Oxopropanoate => Acetyl-CoA. 3-Oxopropanoate + CoA + NAD+ <=> Acetyl-CoA + CO2 + NADH + H+ (R00705, EC 1.2.1.18, 1.2.1.27). Catalysed by malonate-semialdehyde dehydrogenase (acetylating) / methylmalonate-semialdehyde dehydrogenase: JY391_05270.
* 3-Oxopropanoate => Acetyl-CoA. 3-Oxopropanoate + CoA + NADP+ <=> Acetyl-CoA + CO2 + NADPH + H+ (R00706, EC 1.2.1.18). Catalysed by malonate-semialdehyde dehydrogenase (acetylating) / methylmalonate-semialdehyde dehydrogenase: JY391_05270.
* Oxaloacetate + Propanoyl-CoA <=> 2-Methylcitrate. 2-Methylcitrate + CoA <=> Propanoyl-CoA + Oxaloacetate + H2O (R00931, EC 2.3.3.5). Catalysed by 2-methylcitrate synthase: prpC (JY391_16965).
* 2-Methylcitrate => (Z)-But-2-ene-1,2,3-tricarboxylate. 2-Methylcitrate <=> (Z)-But-2-ene-1,2,3-tricarboxylate + H2O (R04424, EC 4.2.1.79). Catalysed by 2-methylcitrate dehydratase: JY391_16960.
* (Z)-But-2-ene-1,2,3-tricarboxylate <=> (2S,3R)-3-Hydroxybutane-1,2,3-tricarboxylate. (2S,3R)-3-Hydroxybutane-1,2,3-tricarboxylate <=> (Z)-But-2-ene-1,2,3-tricarboxylate + H2O (R04425, EC 4.2.1.99). Catalysed by aconitate hydratase 2 / 2-methylisocitrate dehydratase: acnB (JY391_17735); aconitate hydratase A / 2-methylisocitrate dehydratase: acnA (JY391_10380).
* (2S,3R)-3-Hydroxybutane-1,2,3-tricarboxylate <=> Succinate. (2S,3R)-3-Hydroxybutane-1,2,3-tricarboxylate <=> Pyruvate + Succinate (R00409, EC 4.1.3.30). Catalysed by isocitrate/methylisocitrate lyase: aceA (JY391_20990); methylisocitrate lyase: prpB (JY391_16970).
* Propanoyl-CoA <=> Propionyladenylate. Propionyladenylate + CoA <=> AMP + Propanoyl-CoA (R00926, EC 6.2.1.1, 6.2.1.17). Catalysed by acetyl-CoA synthetase: acs (JY391_20650); propionyl-CoA synthetase: prpE (JY391_16955).
* Propionyladenylate <=> Propanoate. ATP + Propanoate <=> Diphosphate + Propionyladenylate (R01354, EC 6.2.1.1, 6.2.1.17). Catalysed by acetyl-CoA synthetase: acs; propionyl-CoA synthetase: prpE.
* Propanoyl phosphate <=> Propanoyl-CoA. Propanoyl-CoA + Orthophosphate <=> Propanoyl phosphate + CoA (R00921, EC 2.3.1.222, 2.3.1.8). Catalysed by phosphate acetyltransferase: pta (JY391_07375); phosphate propanoyltransferase: JY391_08755.
* 2-Oxobutanoate <=> Propanoyl-CoA. 2-Oxobutanoate + CoA <=> Propanoyl-CoA + Formate (R06987, EC 2.3.1.54). Catalysed by formate C-acetyltransferase: tdcE (JY391_03190), pflB (JY391_13690).
* Enzyme N6-(dihydrolipoyl)lysine => Enzyme N6-(lipoyl)lysine. Enzyme N6-(dihydrolipoyl)lysine + NAD+ <=> Enzyme N6-(lipoyl)lysine + NADH + H+ (R07618, EC 1.8.1.4). Catalysed by dihydrolipoyl dehydrogenase: lpdA (JY391_17750).
* Propanoate <=> Propanoyl phosphate. ATP + Propanoate <=> ADP + Propanoyl phosphate (R01353, EC 2.7.2.1, 2.7.2.15). Catalysed by acetate kinase: ackA (JY391_07380); propionate kinase: tdcD (JY391_03185); propionate kinase: JY391_08705.
* Propenoyl-CoA => Propanoyl-CoA. Propanoyl-CoA + NADP+ <=> Propenoyl-CoA + NADPH + H+ (R00919, EC 1.3.1.-). Catalysed by acrylyl-CoA reductase (NADPH): JY391_02545.
* beta-Alanine <=> 3-Oxopropanoate. beta-Alanine + 2-Oxoglutarate <=> 3-Oxopropanoate + L-Glutamate (R00908, EC 2.6.1.19). Catalysed by 4-aminobutyrate aminotransferase: JY391_01580.
* Acetyl-CoA => Malonyl-CoA. ATP + Acetyl-CoA + HCO3- <=> ADP + Orthophosphate + Malonyl-CoA (R00742, EC 6.4.1.2). Catalysed by acetyl-CoA carboxylase, biotin carboxylase subunit: accC (JY391_02525); acetyl-CoA carboxylase carboxyl transferase subunit alpha: accA (JY391_17410); acetyl-CoA carboxylase carboxyl transferase subunit beta: accD (JY391_07250); acetyl-CoA carboxylase biotin carboxyl carrier protein: accB (JY391_02530).
* (S)-Methylmalonate semialdehyde => Propanoyl-CoA. (S)-Methylmalonate semialdehyde + CoA + NAD+ <=> Propanoyl-CoA + CO2 + NADH + H+ (R00935, EC 1.2.1.27). Catalysed by malonate-semialdehyde dehydrogenase (acetylating) / methylmalonate-semialdehyde dehydrogenase: JY391_05270.
* Succinate <=> Succinyl-CoA. ATP + Succinate + CoA <=> ADP + Orthophosphate + Succinyl-CoA (R00405, EC 6.2.1.5). Catalysed by succinyl-CoA synthetase alpha subunit: sucD (JY391_14795); succinyl-CoA synthetase beta subunit: sucC (JY391_14800).
* Glycerone phosphate => Methylglyoxal. Glycerone phosphate <=> Methylglyoxal + Orthophosphate (R01016, EC 4.2.3.3). Catalysed by methylglyoxal synthase: mgsA (JY391_13440).
* Methylglyoxal => Hydroxyacetone. Methylglyoxal + NADPH + H+ <=> Hydroxyacetone + NADP+ (R02528, EC 1.1.1.-). Catalysed by NADP-dependent alcohol dehydrogenase: yqhD (JY391_18880).
* Hydroxyacetone => Propane-1,2-diol. Propane-1,2-diol + NAD+ <=> Hydroxyacetone + NADH + H+ (R10717, EC 1.1.1.6). Catalysed by glycerol dehydrogenase: JY391_21345.
* (S)-Lactaldehyde <=> Methylglyoxal. (S)-Lactaldehyde + NAD+ <=> Methylglyoxal + NADH + H+ (R10715, EC 1.1.1.6). Catalysed by glycerol dehydrogenase: JY391_21345.
* Propane-1,2-diol => Propanal. Propane-1,2-diol <=> Propanal + H2O (R02376, EC 4.2.1.28). Catalysed by propanediol dehydratase large subunit: pduC (JY391_08790); propanediol dehydratase medium subunit: pduD (JY391_08785); propanediol dehydratase small subunit: pduE (JY391_08780).
* Propanal => Propane-1-ol. Propane-1-ol + NAD+ <=> Propanal + NADH + H+ (R02377, EC 1.1.1.202). Catalysed by 1-propanol dehydrogenase: JY391_08730.
* Propanal => Propanoyl-CoA. Propanal + NAD+ + CoA <=> Propanoyl-CoA + NADH + H+ (R09097, EC 1.2.1.87). Catalysed by propionaldehyde dehydrogenase: pduP (JY391_08735).

Compounds on the reference map, across all species:
Acetyl-CoA; Oxaloacetate; Succinate; Thiamin diphosphate; Malonyl-CoA; Succinyl-CoA; beta-Alanine; Propanoyl-CoA; 2-Oxobutanoate; Glycerone phosphate; Propanoate; (S)-Lactate; 3-Oxopropanoate; (S)-Lactaldehyde; Propanal; Acrylic acid; Methylglyoxal; Propane-1,2-diol; (S)-Methylmalonyl-CoA; Propynoate; Lactoyl-CoA; Propenoyl-CoA; 3-Hydroxypropanoate; (R)-Methylmalonyl-CoA; Methylmalonate; 2-Methylcitrate; beta-Alanyl-CoA; Propanoyl phosphate; (Z)-But-2-ene-1,2,3-tricarboxylate; (2S,3R)-3-Hydroxybutane-1,2,3-tricarboxylate; Hydroxyacetone; 3-Hydroxypropionyl-CoA; Propane-1-ol; Propionyladenylate; 2-Hydroxybutanoic acid; 3-Oxopropionyl-CoA; (S)-Methylmalonate semialdehyde; Enzyme N6-(lipoyl)lysine; Enzyme N6-(dihydrolipoyl)lysine; 2-(alpha-Hydroxypropyl)thiamine diphosphate; Enzyme N6-(S-propyldihydrolipoyl)lysine; 2-Methyl-trans-aconitate

This pathway is Propanoate metabolism - Citrobacter sedlakii.
KEGG pathway csed00640
Class: Metabolism > Carbohydrate metabolism

Modules complete in this genome:
* Methylcitrate cycle (M00982)

Related pathways:
* Glycolysis / Gluconeogenesis; Citrate cycle (TCA cycle); Glycine, serine and threonine metabolism; Cysteine and methionine metabolism; Valine, leucine and isoleucine degradation; beta-Alanine metabolism; Pyruvate metabolism; C5-Branched dibasic acid metabolism; Pantothenate and CoA biosynthesis
